Organism: Lacipirellula parvula PX69, genome GCF_009177095.1 (Planctomycetota); 6 of 12 orthologous groups of one pathway present.

- RlmK, 23S rRNA G2069 N7-methylase RlmK or C1962 C5-methylase RlmI (COG1092; EC 2.1.1.264): PLANPX_RS00140 (WP_152096768.1, 291 aa), PLANPX_RS10075 (WP_152098607.1, 842 aa)
- RlmL, 23S rRNA G2445 N2-methylase RlmL (COG0116; EC 2.1.1.173): PLANPX_RS10075 (WP_152098607.1, 842 aa)
- RlmM, 23S rRNA C2498 (ribose-2'-O)-methylase RlmM (COG2933; EC 2.1.1.186): PLANPX_RS11610 (WP_172992001.1, 403 aa)
- RlmN, 23S rRNA A2503 and tRNA A37 adenine C2-methylase RlmN (COG0820; EC 2.1.1.192): PLANPX_RS25040 (WP_152101363.1, 363 aa), PLANPX_RS25780 (WP_152101498.1, 355 aa)
- RluA, 23S rRNA- or tRNA-specific pseudouridine synthase RluA (COG0564; EC 5.4.99.28;EC 5.4.99.29): PLANPX_RS01835 (WP_152097074.1, 594 aa), PLANPX_RS10005 (WP_152098594.1, 234 aa), PLANPX_RS11005 (WP_172991986.1, 353 aa), PLANPX_RS13470 (WP_152099232.1, 234 aa), PLANPX_RS19250 (WP_152100302.1, 296 aa)
- YhaM, 23S rRNA maturation 3'-5' exoribonuclease YhaM (COG3481): PLANPX_RS18020 (WP_152100075.1, 379 aa), PLANPX_RS22250 (WP_152100853.1, 322 aa)
Not found in this genome: RlmE (COG0293), RlmF (COG3129), RlmH (COG1576), RlmJ (COG2961), RlhA (COG0826), MrnC (COG1939)

Pathway or system: 23S rRNA modification.
